Menaquinone biosynthesis in Chloebia gouldiae

Class: Quinol/quinone metabolism. Proteins placed by automatic annotation (unreviewed entries).

Member: 4-hydroxybenzoate polyprenyltransferase (EC 2.5.1.39). Genes: DV515_00012842 (A0A3L8S354)
  menadiol + (2E,6E,10E)-geranylgeranyl diphosphate = menaquinol-4 + diphosphate [RHEA:74083]
  all-trans-decaprenyl diphosphate + 4-hydroxybenzoate = 4-hydroxy-3-(all-trans-decaprenyl)benzoate + diphosphate [RHEA:44564]
